S-adenosylmethioninamine biosynthesis in Galbula dea

Class: Amine and polyamine biosynthesis. Proteins placed by automatic annotation (unreviewed entries).

Sub-pathway: S-adenosylmethioninamine from S-adenosyl-L-methionine
Step 1 of 1: adenosylmethionine decarboxylase (EC 4.1.1.50). Genes: Amd1 (GALDEA_R05158, A0A7K9TBR4)
  S-adenosyl-L-methionine + H(+) = S-adenosyl 3-(methylsulfanyl)propylamine + CO2 [RHEA:15981]
